A KEGG organism pathway
Organism: Egretta garzetta (little egret) (Eukaryotes > Animals > Birds > other Neoaves)
Projected from a reference pathway through KEGG orthologs, so not all of it need apply to this organism.
Only part of this genome's gene assignments is listed here.

## Interactions and regulation (reference wiring, genes placed by orthology)
  Key: -> activation, -| inhibition, => induced expression, =| repressed expression, --- binding, -+- dissociation, ..> indirect effect, -/- lost interaction, ... state change.
  L-Leucine -| SESN2
  SESN2 -| MIOS group (MIOS, SEH1L, WDR24, WDR59, SEC13)
  MIOS group -| DEPDC5/NPRL2/NPRL3
  DEPDC5/NPRL2/NPRL3 -| 104127968 [RRAGA_B]
  104127968 [RRAGA_B] --- RRAGD/RRAGC
  L-Arginine -| CASTOR1
  CASTOR1 -| MIOS group
  CASTOR1 --- CASTOR2
  AMP -> PRKAA2/PRKAA1
  PRKAA2/PRKAA1 -> the complex of TSC1/TSC2 + 104125500 [TBC1D7] (phosphorylation)
  PRKAA2/PRKAA1 -| MTOR (phosphorylation)
  the complex of TSC1/TSC2 + 104125500 [TBC1D7] -| RHEB
  RHEB -> MTOR
  MTOR --- MLST8; TELO2; RPTOR; TTI1
  MTOR -> CLIP1; GRB10; LPIN2/LPIN1/LPIN3; RPS6KB1 (phosphorylation)
  MTOR -| ULK1/ULK2; EIF4EBP1 (phosphorylation)
  TELO2 --- TTI1
  EIF4EBP1 -| EIF4E2/EIF4E/EIF4E1B
  RPS6KB1 -> RPS6 (phosphorylation)
  the complex of STK11 + STRADA/STRADB + CAB39L/CAB39 -> PRKAA2/PRKAA1 (phosphorylation)
  SLC38A9 -> LAMTOR1/LAMTOR3/LAMTOR5
  LAMTOR1/LAMTOR3/LAMTOR5 -> the complex of 104127968 [RRAGA_B] + RRAGD/RRAGC
  the complex of 104127968 [RRAGA_B] + RRAGD/RRAGC -> MTOR
  ATP6V1A group (ATP6V1A, ATP6V1B2, ATP6V1C1, ATP6V1C2, ATP6V1D, ATP6V1E1, ATP6V1G3, ATP6V1G1, ATP6V1H, 104135375 [ATPeV1B]) -> LAMTOR1/LAMTOR3/LAMTOR5
  FNIP1/FNIP2 --- FLCN
  the complex of FLCN + FNIP1/FNIP2 -> the complex of 104127968 [RRAGA_B] + RRAGD/RRAGC
  SKP2 -| 104127968 [RRAGA_B] (ubiquitination)
  RNF152 -| 104127968 [RRAGA_B] (ubiquitination)
  WNT2B group (WNT2B, WNT2, WNT3, WNT3A, WNT4, WNT5A, WNT5B, WNT6, WNT7A, WNT7B, WNT8A, WNT8B, WNT9B, WNT9A, WNT10A, WNT11, WNT16, 104126592 [WNT4], 104135990 [WNT11]) -> the complex of FZD1 group (FZD1, FZD7, FZD2, FZD3, FZD4, FZD5, FZD8, FZD6, FZD10, FZD9) + LRP6/LRP5
  the complex of FZD1 group + LRP6/LRP5 -> DVL3/DVL1
  DVL3/DVL1 -| GSK3B
  GSK3B -> the complex of TSC1/TSC2 + 104125500 [TBC1D7] (phosphorylation)
  FZD1 group --- LRP6/LRP5
  104126570 [TNFRSF1A] -> IKBKB
  IKBKB -| the complex of TSC1/TSC2 + 104125500 [TBC1D7] (phosphorylation)
  DDIT4 -> the complex of TSC1/TSC2 + 104125500 [TBC1D7]
  DEPTOR/104130627 [DEPTOR] -| MTOR
  PTEN -| Phosphatidylinositol-3,4,5-trisphosphate (phosphorylation)
  Phosphatidylinositol-3,4,5-trisphosphate -> PDPK1
  PDPK1 -> AKT1/AKT3 (phosphorylation)
  AKT1/AKT3 -> CHUK
  AKT1/AKT3 -| the complex of TSC1/TSC2 + 104125500 [TBC1D7] (phosphorylation)
  CHUK -> MTOR (phosphorylation)
  MTOR --- RICTOR
  MTOR -> RHOA; PRKCA/PRKCB; SGK1 (phosphorylation)
  RICTOR --- MAPKAP1; PRR5L/PRR5
  IGF1/INS -> IGF1R/INSR
  IGF1R/INSR -> GRB2; IRS1
  GRB2 -> SOS1/SOS2
  SOS1/SOS2 -> HRAS/KRAS/NRAS
  HRAS/KRAS/NRAS -> BRAF/RAF1
  BRAF/RAF1 -> MAP2K1/MAP2K2 (phosphorylation)
  MAP2K1/MAP2K2 -> MAPK1 (phosphorylation)
  MAPK1 -> RPS6KA2 group (RPS6KA2, RPS6KA6, RPS6KA1, RPS6KA3) (phosphorylation)
  MAPK1 -| the complex of TSC1/TSC2 + 104125500 [TBC1D7] (phosphorylation)
  RPS6KA2 group -| the complex of TSC1/TSC2 + 104125500 [TBC1D7] (phosphorylation)
  IRS1 -> PIK3CA group (PIK3CA, PIK3CD, PIK3CB, PIK3R1, PIK3R3, PIK3R2) (phosphorylation)
  PIK3CA group -> Phosphatidylinositol-3,4,5-trisphosphate
  PIK3CA group -> MTOR (phosphorylation)
  GRB10 -| IGF1R/INSR
  RPS6KB1 -| IRS1 (phosphorylation)

## Genes
  WNT2B (104126790): wingless-type MMTV integration site family, member 2 [K00182]
  WNT2 (104133417): wingless-type MMTV integration site family, member 2 [K00182]
  WNT3 (104126001): wingless-type MMTV integration site family, member 3 [K00312]
  WNT3A (104127432): wingless-type MMTV integration site family, member 3 [K00312]
  104126592: wingless-type MMTV integration site family, member 4 [K00408]
  WNT4 (104131863): wingless-type MMTV integration site family, member 4 [K00408]
  WNT5A (104126727): wingless-type MMTV integration site family, member 5 [K00444]
  WNT5B (104134402): wingless-type MMTV integration site family, member 5 [K00444]
  WNT6 (104132404): wingless-type MMTV integration site family, member 6 [K00445]
  WNT7A (104124300): wingless-type MMTV integration site family, member 7 [K00572]
  WNT7B (104135171): wingless-type MMTV integration site family, member 7 [K00572]
  WNT8A (104128446): wingless-type MMTV integration site family, member 8 [K00714]
  WNT8B (104129128): wingless-type MMTV integration site family, member 8 [K00714]
  PIK3CA (104129991): phosphatidylinositol 4,5-bisphosphate 3-kinase catalytic subunit alpha isoform [K00922; EC 2.7.1.153]
  PIK3CD (104133065): phosphatidylinositol 4,5-bisphosphate 3-kinase catalytic subunit delta isoform [K00922; EC 2.7.1.153]
  PIK3CB (104135481): phosphatidylinositol 4,5-bisphosphate 3-kinase catalytic subunit beta isoform [K00922; EC 2.7.1.153]
  WNT9B (104126011): wingless-type MMTV integration site family, member 9 [K01064]
  WNT9A (104127431): wingless-type MMTV integration site family, member 9 [K01064]
  PTEN (104125131): phosphatidylinositol 3,4,5-trisphosphate 3-phosphatase and dual-specificity protein phosphatase PTEN [K01110; EC 3.1.3.16, 3.1.3.48, 3.1.3.67]
  WNT10A (104132431): wingless-type MMTV integration site family, member 10 [K01357]
  WNT11 (104124767): wingless-type MMTV integration site family, member 11 [K01384]
  104135990: wingless-type MMTV integration site family, member 11 [K01384]
  WNT16 (104125658): wingless-type MMTV integration site family, member 16 [K01558]
  ATP6V1H (104127662): V-type H+-transporting ATPase subunit H [K02144]
  ATP6V1A (104126513): V-type proton ATPase catalytic subunit A [K02145; EC 7.1.2.2]
  ATP6V1B2 (104127852): V-type H+-transporting ATPase subunit B [K02147]
  104135375: V-type H+-transporting ATPase subunit B [K02147]
  ATP6V1C1 (104125888): V-type H+-transporting ATPase subunit C [K02148]
  ATP6V1C2 (104127166): V-type H+-transporting ATPase subunit C [K02148]
  ATP6V1D (104122096): V-type H+-transporting ATPase subunit D [K02149]
  ATP6V1E1 (104134396): V-type H+-transporting ATPase subunit E [K02150]
  ATP6V1G3 (104123902): V-type H+-transporting ATPase subunit G [K02152]
  ATP6V1G1 (104124144): V-type H+-transporting ATPase subunit G [K02152]
  FZD2 (104132211): frizzled 2 [K02235]
  FZD3 (104127250): frizzled 3 [K02329]
  DVL3 (104122225): segment polarity protein dishevelled [K02353]
  DVL1 (104133401): segment polarity protein dishevelled [K02353]
  FZD4 (104128520): frizzled-4 [K02354]
  FZD5 (104125090): frizzled 5/8 [K02375]
  FZD8 (104128536): frizzled 5/8 [K02375]
  FZD6 (104125889): frizzled 6 [K02376]
  FZD1 (104128527): frizzled 1/7 [K02432]
  FZD7 (104130479): frizzled 1/7 [K02432]
  PIK3R1 (104124880): phosphatidylinositol 3-kinase regulatory subunit alpha isoform X1 [K02649]
  PIK3R3 (104126253): phosphatidylinositol 3-kinase regulatory subunit gamma [K02649]
  PIK3R2 (104135641): phosphatidylinositol 3-kinase regulatory subunit beta isoform X1 [K02649]
  PRKCA (104129413): protein kinase C alpha type [K02677; EC 2.7.11.13]
  HRAS (104123569): GTPase HRas [K02833]
  FZD10 (104127181): frizzled-10 [K02842]
  FZD9 (104131873): frizzled-9 [K02842]
  RPS6 (104127373): small subunit ribosomal protein S6e [K02991]
  LRP6 (104124229): low-density lipoprotein receptor-related protein 6 [K03068]
  LRP5 (104132144): low-density lipoprotein receptor-related protein 5 [K03068]
  GSK3B (104126562): glycogen synthase kinase-3 beta [K03083; EC 2.7.11.26]
  SOS1 (104127966): son of sevenless homolog 1 [K03099]
  SOS2 (104135007): son of sevenless homolog 2 [K03099]
  104126570: tumor necrosis factor receptor superfamily member 1A-like [K03158]
  EIF4E2 (104122279): eukaryotic translation initiation factor 4E type 2 isoform X1 [K03259]
  EIF4E (104122608): eukaryotic translation initiation factor 4E [K03259]
  EIF4E1B (104130710): eukaryotic translation initiation factor 4E type 1B [K03259]
  SKP2 (104133851): S-phase kinase-associated protein 2 [K03875]
  GRB2 (104125396): growth factor receptor-bound protein 2 isoform X1 [K04364]
  BRAF (104135588): serine/threonine-protein kinase B-raf [K04365; EC 2.7.11.1]
  RAF1 (104124306): RAF proto-oncogene serine/threonine-protein kinase [K04366; EC 2.7.11.1]
  MAP2K1 (104133527): dual specificity mitogen-activated protein kinase kinase 1 [K04368; EC 2.7.12.2]
  MAP2K2 (104124397): dual specificity mitogen-activated protein kinase kinase 2 [K04369; EC 2.7.12.2]
  LAMTOR3 (104122603): ragulator complex protein LAMTOR3 [K04370]
  MAPK1 (104127223): mitogen-activated protein kinase 1 [K04371; EC 2.7.11.24]
  RPS6KA2 (104128301): ribosomal protein S6 kinase alpha-2 [K04373; EC 2.7.11.1]
  RPS6KA6 (104130387): ribosomal protein S6 kinase alpha-6 isoform X1 [K04373; EC 2.7.11.1]
  RPS6KA1 (104134886): ribosomal protein S6 kinase alpha-1 [K04373; EC 2.7.11.1]
  RPS6KA3 (104135178): ribosomal protein S6 kinase alpha-3 isoform X1 [K04373; EC 2.7.11.1]
  AKT1 (104125648): RAC-alpha serine/threonine-protein kinase isoform X1 [K04456; EC 2.7.11.1]
  AKT3 (104131524): RAC-gamma serine/threonine-protein kinase [K04456; EC 2.7.11.1]
  CHUK (104125140): inhibitor of nuclear factor kappa-B kinase subunit alpha [K04467; EC 2.7.11.10]
  RHOA (104126734): transforming protein RhoA [K04513]
  INS (104124907): insulin [K04526]
  INSR (104124372): insulin receptor [K04527; EC 2.7.10.1]
  RPS6KB1 (104121880): ribosomal protein S6 kinase beta-1 isoform X1 [K04688; EC 2.7.11.1]
  IGF1R (104122851): insulin-like growth factor 1 receptor [K05087; EC 2.7.10.1]
  IGF1 (104135582): insulin-like growth factor I [K05459]
  PDPK1 (104131301): 3-phosphoinositide-dependent protein kinase 1 [K06276; EC 2.7.11.1]
  PRKAA2 (104123889): 5'-AMP-activated protein kinase catalytic subunit alpha-2 [K07198; EC 2.7.11.31]
  PRKAA1 (104133929): 5'-AMP-activated protein kinase catalytic subunit alpha-1 [K07198; EC 2.7.11.31]
  MTOR (104133077): serine/threonine-protein kinase mTOR [K07203; EC 2.7.11.1]
  RPTOR (104130570): regulatory-associated protein of mTOR [K07204]
  EIF4EBP1 (104127858): eukaryotic translation initiation factor 4E-binding protein 1 [K07205]
  TSC1 (104128282): hamartin isoform X1 [K07206]
  TSC2 (104127720): LOW QUALITY PROTEIN: tuberin [K07207]
  RHEB (104130996): GTP-binding protein Rheb [K07208]
  IKBKB (104135306): inhibitor of nuclear factor kappa-B kinase subunit beta [K07209; EC 2.7.11.10]
  STK11 (104127394): serine/threonine-protein kinase STK11 [K07298; EC 2.7.11.1]
  KRAS (104135137): GTPase KRas isoform X1 [K07827]
  NRAS (104126779): GTPase NRas [K07828]
  MLST8 (104134534): target of rapamycin complex subunit LST8 [K08266]
  RICTOR (104133861): rapamycin-insensitive companion of mTOR isoform X1 [K08267]
  ULK2 (104121896): serine/threonine-protein kinase ULK2 [K08269; EC 2.7.11.1]
  DDIT4 (104128412): DNA-damage-inducible transcript 4 [K08270]
  STRADA (104127031): STE20-related kinase adapter protein alpha [K08271]
  CAB39L (104131605): calcium binding protein 39 [K08272]
  CAB39 (104135483): calcium binding protein 39 [K08272]
  FLCN (104123094): folliculin [K09594]
  CLIP1 (104122720): CAP-Gly domain-containing linker protein 1 [K10421]
  TELO2 (104135931): telomere length regulation protein TEL2 homolog [K11137]
  SGK1 (104131203): LOW QUALITY PROTEIN: serine/threonine-protein kinase Sgk1 [K13302; EC 2.7.11.1]
  SLC7A5 (104125031): solute carrier family 7 (L-type amino acid transporter), member 5 [K13780]
  SEC13 (118451775): protein SEC13 homolog [K14004]
  SEH1L (104132877): nucleoporin SEH1 [K14299]
  SLC38A9 (104134680): solute carrier family 38 (sodium-coupled neutral amino acid transporter), member 9 [K14995]
  RNF152 (104123465): LOW QUALITY PROTEIN: E3 ubiquitin-protein ligase RNF152 [K15705; EC 2.3.2.27]
  LPIN2 (104125218): phosphatidate phosphatase LPIN2 isoform X1 [K15728; EC 3.1.3.4]
  LPIN1 (104127172): phosphatidate phosphatase LPIN1 isoform X1 [K15728; EC 3.1.3.4]
  LPIN3 (104132173): phosphatidate phosphatase LPIN3 [K15728; EC 3.1.3.4]
  IRS1 (104127063): insulin receptor substrate 1 [K16172]
  104127968: Ras-related GTP-binding protein A/B [K16185]
  RRAGD (104127353): Ras-related GTP-binding protein C/D [K16186]
  RRAGC (104129187): Ras-related GTP-binding protein C/D [K16186]
  LAMTOR5 (104131425): ragulator complex protein LAMTOR5 [K16344]
  STRADB (104130508): STE20-related kinase adapter protein beta [K17532]
  PRKCB (104134542): protein kinase C beta type [K19662; EC 2.7.11.13]
  GRB10 (104126181): growth factor receptor-bound protein 10 [K20064]
  SESN2 (104132553): sestrin-2 [K20394]
  104125500: TBC1 domain family member 7 [K20396]
  LAMTOR1 (104126813): ragulator complex protein LAMTOR1 [K20397]
  FNIP1 (104133579): folliculin-interacting protein 1 [K20400]
  FNIP2 (104124158): folliculin-interacting protein 2 [K20401]
  DEPTOR (104123689): DEP domain-containing mTOR-interacting protein [K20402]
  104130627: DEP domain-containing mTOR-interacting protein [K20402]
  TTI1 (104132584): TELO2-interacting protein 1 homolog [K20403]
  DEPDC5 (104129884): GATOR complex protein DEPDC5 isoform X4 [K20404]
  NPRL2 (104126760): GATOR complex protein NPRL2 isoform X2 [K20405]
  NPRL3 (104135745): GATOR complex protein NPRL3 isoform X7 [K20406]
  MIOS (104129139): GATOR complex protein MIOS [K20407]
  WDR24 (104127325): GATOR complex protein WDR24 [K20408]
  WDR59 (104130234): GATOR complex protein WDR59 isoform X4 [K20409]
  MAPKAP1 (104133913): target of rapamycin complex 2 subunit MAPKAP1 isoform X1 [K20410]
  PRR5L (104134045): proline-rich protein 5-like [K20411]
  PRR5 (104135162): proline-rich protein 5 isoform X1 [K20411]
  ULK1 (104127189): serine/threonine-protein kinase ULK1 [K21357; EC 2.7.11.1]
  CASTOR1 (104129936): cytosolic arginine sensor for mTORC1 subunit 1 [K23080]
  CASTOR2 (104131886): cytosolic arginine sensor for mTORC1 subunit 2 [K23081]

Name of this pathway: mTOR signaling pathway - Egretta garzetta (little egret)
KEGG pathway egz04150
Class: Environmental Information Processing > Signal transduction
